GMP biosynthesis in Candidatus Kinetoplastidibacterium kentomonadis

Class: Purine metabolism. Proteins placed by automatic annotation (unreviewed entries).

Other members. Genes: guaA_1 (CKSOR_00326, A0A3S7J9U4)
